Organism: Populus trichocarpa. PlantSEED functional roles with their genes and reactions; genes were assigned by protein similarity to curated Arabidopsis enzymes.

Endo-1,4-beta-xylanase A precursor (EC 3.2.1.8)
  genes: Potri.002G113132, Potri.004G173300
  1-4-beta-Xylan <=> 1-4-D-xylooligosaccharides
Beta-xylosidase (EC 3.2.1.37)
  genes: Potri.001G206800, Potri.003G022900, Potri.008G108100, Potri.010G141400
  H2O + 1-4-D-xylooligosaccharides <=> beta-D-Xylose

PlantSEED subsystem: Xylan degradation.
Class: Cell wall
MetaCyc pathways covered: (1,4)-β-D-xylan degradation